Monobactam biosynthesis - Phocaeicola coprophilus
KEGG pathway pcop00261
Organism: Phocaeicola coprophilus (Prokaryotes > Bacteria > Bacteroidota > Phocaeicola)
Projected from a reference pathway through KEGG orthologs, so not all of it need apply to this organism.
Class: Metabolism > Biosynthesis of other secondary metabolites

Monobactams are beta-lactam antibiotics containing a monocyclic beta-lactam nucleus, which is structurally different from penicillin and cephalosporin core structures with another fused ring. This diagram shows biosynthesis of nocardicin A, a naturally occurring monobactam, via the pentapeptide formed by condensation of L-4-hydroxyphenylglycine (L-pHPG), L-arginine and L-serine. Other naturally occurring monobactams are also shown but the biosynthetic pathway is not yet fully characterized. Sulfazecin and other 3-aminomonobactamic acid derivatives are derived from serine or threonine, and tabtoxinine-beta-lactam is a phytotoxin. Aztreonam, a synthetic monobactam originally isolated as SQ 26,180 from Chromobacterium violaceum, is the first clinically used monobactam.

## Reactions
  L-Aspartate => 4-Phospho-L-aspartate. ATP + L-Aspartate <=> ADP + 4-Phospho-L-aspartate (R00480, EC 2.7.2.4). Catalysed by aspartate kinase: I6J50_03570; bifunctional aspartokinase / homoserine dehydrogenase 1: thrA (I6J50_12265).
  Sulfate => Adenylyl sulfate. ATP + Sulfate <=> Diphosphate + Adenylyl sulfate (R00529, EC 2.7.7.4). Catalysed by sulfate adenylyltransferase subunit 1: cysN (I6J50_17300); sulfate adenylyltransferase subunit 2: cysD (I6J50_17305).
  Pyruvate + L-Aspartate 4-semialdehyde => (2S,4S)-4-Hydroxy-2,3,4,5-tetrahydrodipicolinate. L-Aspartate 4-semialdehyde + Pyruvate <=> (2S,4S)-4-Hydroxy-2,3,4,5-tetrahydrodipicolinate + H2O (R10147, EC 4.3.3.7). Catalysed by 4-hydroxy-tetrahydrodipicolinate synthase: I6J50_06310.
  (2S,4S)-4-Hydroxy-2,3,4,5-tetrahydrodipicolinate => 2,3,4,5-Tetrahydrodipicolinate. 2,3,4,5-Tetrahydrodipicolinate + NAD+ + H2O <=> (2S,4S)-4-Hydroxy-2,3,4,5-tetrahydrodipicolinate + NADH + H+ (R04198, EC 1.17.1.8). Catalysed by 4-hydroxy-tetrahydrodipicolinate reductase: dapB (I6J50_14450).
  (2S,4S)-4-Hydroxy-2,3,4,5-tetrahydrodipicolinate => 2,3,4,5-Tetrahydrodipicolinate. 2,3,4,5-Tetrahydrodipicolinate + NADP+ + H2O <=> (2S,4S)-4-Hydroxy-2,3,4,5-tetrahydrodipicolinate + NADPH + H+ (R04199, EC 1.17.1.8). Catalysed by 4-hydroxy-tetrahydrodipicolinate reductase: dapB.

## Other genes on the map
  I6J50_00265: aspartate-semialdehyde dehydrogenase [K00133; EC 1.2.1.11]
